Tricarboxylic acid cycle in Thalassobaculum litoreum DSM 18839

Class: Carbohydrate metabolism. Proteins placed by automatic annotation (unreviewed entries).

Sub-pathway: isocitrate from oxaloacetate
Step 1 of 2: citrate synthase (unknown stereospecificity) (EC 2.3.3.16); citrate (Si)-synthase (EC 2.3.3.1). Genes: SAMN05660686_04217 (A0A8G2BMI2)
  oxaloacetate + acetyl-CoA + H2O = citrate + CoA + H(+) [RHEA:16845]
Step 2 of 2: aconitate hydratase (EC 4.2.1.3); 2-methylisocitrate dehydratase (EC 4.2.1.99). Genes: SAMN05660686_01534 (A0A8G2EXS2)
  citrate = D-threo-isocitrate [RHEA:10336]
  (2S,3R)-3-hydroxybutane-1,2,3-tricarboxylate = 2-methyl-cis-aconitate + H2O [RHEA:17941]

Sub-pathway: succinate from succinyl-CoA (ligase route)
Step 1 of 1: succinate--CoA ligase (ADP-forming) (EC 6.2.1.5); succinate--CoA ligase (GDP-forming) (EC 6.2.1.4). Genes: sucD (SAMN05660686_03426, A0A8G2BJW6)
  succinate + ATP + CoA = succinyl-CoA + ADP + phosphate [RHEA:17661]
  GTP + succinate + CoA = succinyl-CoA + GDP + phosphate [RHEA:22120]
Step 1 of 1: succinate--CoA ligase (ADP-forming) (EC 6.2.1.5); succinate--CoA ligase (GDP-forming) (EC 6.2.1.4); malate--CoA ligase (EC 6.2.1.9). Genes: sucC (SAMN05660686_03425, A0A8G2BJW8)
  succinate + ATP + CoA = succinyl-CoA + ADP + phosphate [RHEA:17661]
  GTP + succinate + CoA = succinyl-CoA + GDP + phosphate [RHEA:22120]
  (S)-malate + ATP + CoA = (S)-malyl-CoA + ADP + phosphate [RHEA:26193]

Sub-pathway: fumarate from succinate (eukaryal route)
Step 1 of 1: succinate dehydrogenase (EC 1.3.5.1). Genes: SAMN05660686_03384 (A0A8G2BKB7), SAMN05660686_03383 (A0A8G2BLT2)
  a quinone + succinate = fumarate + a quinol [RHEA:40523]

Sub-pathway: (S)-malate from fumarate
Step 1 of 1: fumarate hydratase (EC 4.2.1.2). Genes: fumC (SAMN05660686_03208, A0A8G2EZ23)
  (S)-malate = fumarate + H2O [RHEA:12460]

Not placed at a step:
Other members. Genes: SAMN05660686_03385 (A0A8G2BMF1), SAMN05660686_03025 (A0A8G2F3X1)
